Pathway: Glycerolipid metabolism - Kluyvera sp. CRP
KEGG pathway klu00561
Organism: Kluyvera sp. CRP (Prokaryotes > Bacteria > Enterobacteria > Kluyvera)
The steps and any description are KEGG's general ones. This genome's genes are matched to them by orthology.
Class: Metabolism > Lipid metabolism

Reactions
* sn-Glycerol 3-phosphate => 1-Acyl-sn-glycerol 3-phosphate. sn-Glycerol 3-phosphate + Acyl-CoA <=> 1-Acyl-sn-glycerol 3-phosphate + CoA (R00851, EC 2.3.1.15). Catalysed by glycerol-3-phosphate O-acyltransferase: plsB (K7B04_03365).
* 1-Acyl-sn-glycerol 3-phosphate => Phosphatidate. Phosphatidate + CoA <=> 1-Acyl-sn-glycerol 3-phosphate + Acyl-CoA (R02241, EC 2.3.1.51). Catalysed by 1-acyl-sn-glycerol-3-phosphate acyltransferase: K7B04_08715.
* Glycerol => sn-Glycerol 3-phosphate. ATP + Glycerol <=> ADP + sn-Glycerol 3-phosphate (R00847, EC 2.7.1.30). Catalysed by glycerol kinase: glpK (K7B04_05940).
* Acyl phosphate + sn-Glycerol 3-phosphate => 1-Acyl-sn-glycerol 3-phosphate. Acyl phosphate + sn-Glycerol 3-phosphate <=> 1-Acyl-sn-glycerol 3-phosphate + Orthophosphate (R12241, EC 2.3.1.275). Catalysed by acyl phosphate:glycerol-3-phosphate acyltransferase: plsY (K7B04_08525).
* 1,2-Diacyl-sn-glycerol => Phosphatidate. ATP + 1,2-Diacyl-sn-glycerol <=> ADP + Phosphatidate (R02240, EC 2.7.1.107). Catalysed by diacylglycerol kinase (ATP): K7B04_03360.
* Digalactosyl-diacylglycerol => 1,2-Diacyl-3-beta-D-galactosyl-sn-glycerol. Digalactosyl-diacylglycerol + H2O <=> 1,2-Diacyl-3-beta-D-galactosyl-sn-glycerol + D-Galactose (R04470, EC 3.2.1.22). Catalysed by alpha-galactosidase: K7B04_14755.
* Glycerol <=> Glycerone. Glycerol + NAD+ <=> Glycerone + NADH + H+ (R01034, EC 1.1.1.6). Catalysed by glycerol dehydrogenase: K7B04_04375.
* Glycerone => Glycerone phosphate. Phosphoenolpyruvate + Glycerone <=> Pyruvate + Glycerone phosphate (R01012, EC 2.7.1.121). Catalysed by phosphoenolpyruvate---glycerone phosphotransferase subunit DhaK: K7B04_04150, dhaK (K7B04_04175); phosphoenolpyruvate---glycerone phosphotransferase subunit DhaL: dhaL (K7B04_04155), K7B04_04170.
* D-Glycerate => 2-Phospho-D-glycerate. D-Glycerate + ATP <=> 2-Phospho-D-glycerate + ADP (R08572, EC 2.7.1.165). Catalysed by glycerate 2-kinase: garK (K7B04_08270), K7B04_09915.
* Acyl-[acyl-carrier protein] => Acyl phosphate. Acyl-[acyl-carrier protein] + Orthophosphate <=> Acyl phosphate + Acyl-carrier protein (R12240, EC 2.3.1.274). Catalysed by phosphate acyltransferase: plsX (K7B04_14650).
